EMBL GEMs Acinetobacter marinus ANC 3699: Transport
Organism: Acinetobacter marinus ANC 3699
48 reactions and 32 genes.
The model file names no subsystems; reactions are grouped by the subsystem or pathway that their identifiers have in BiGG, VMH, KEGG or MetaCyc, so a group may be only a fragment of its pathway.

1. 2 Phosphoglycolate transport inout via proton symport
   H+ [extracellular space] + 2-Phosphoglycolate [extracellular space] ⇌ 2-Phosphoglycolate [cytosol] + H+ [cytosol]

2. 5 Methylthio D ribose transport inout via proton symport
   5-Methylthio-D-ribose [extracellular space] + H+ [extracellular space] ⇌ 5-Methylthio-D-ribose [cytosol] + H+ [cytosol]

3. L arabinitol transport via passive diffusion
   L Arabinitol [extracellular space] ⇌ L Arabinitol [cytosol]

4. 4 aminobenzoate extracellular to cytosol
   4-Aminobenzoate [extracellular space] ⇌ 4-Aminobenzoate [cytosol]

5. Acetoin transport via ABC system
   ATP [cytosol] + H2O [cytosol] + R Acetoin [extracellular space] → ADP [cytosol] + H+ [cytosol] + Phosphate [cytosol] + R Acetoin [cytosol]

6. Agmatine/putrescine antiporter (periplasm)
   Putrescine [cytosol] + Agmatine [periplasm] ⇌ Agmatine [cytosol] + Putrescine [periplasm]
   Genes: WP_092617195.1 or WP_092619659.1

7. L asparagine reversible transport via proton symport
   L-Asparagine [extracellular space] + H+ [extracellular space] ⇌ L-Asparagine [cytosol] + H+ [cytosol]

8. L aspartate reversible transport via proton symport
   L-Aspartate [extracellular space] + H+ [extracellular space] ⇌ L-Aspartate [cytosol] + H+ [cytosol]
   Genes: WP_092621190.1

9. Cadminum transport out via antiport
   Cadmium [cytosol] + H+ [extracellular space] + Potassium [extracellular space] → H+ [cytosol] + Potassium [cytosol] + Cadmium [extracellular space]
   Genes: WP_092615372.1

10. Chromate transport out via proton antiport
   H+ [extracellular space] + Chromate [cytosol] → H+ [cytosol] + Chromate [extracellular space]
   Genes: WP_092614406.1

11. Copper export via ATPase, EC 3.6.3.4
   ATP [cytosol] + Cu2+ [cytosol] + H2O [cytosol] → ADP [cytosol] + H+ [cytosol] + Phosphate [cytosol] + Cu2+ [extracellular space]
   Genes: WP_092618509.1

12. Diacetyl transport out via proton antiport
   H+ [extracellular space] + Diacetyl [cytosol] → H+ [cytosol] + Diacetyl [extracellular space]

13. D-alanine transport via proton symport
   D-Alanine [extracellular space] + H+ [extracellular space] ⇌ D-Alanine [cytosol] + H+ [cytosol]
   Genes: WP_092615337.1

14. D-serine transport via proton symport
   H+ [extracellular space] + D-Serine [extracellular space] ⇌ H+ [cytosol] + D-Serine [cytosol]
   Genes: WP_092615337.1

15. Ethanolamine transport inout via proton symport
   Ethanolamine [extracellular space] + H+ [extracellular space] → Ethanolamine [cytosol] + H+ [cytosol]
   Genes: WP_092619933.1

16. Iron (II) transport via ABC system
   ATP [cytosol] + H2O [cytosol] + Fe2+ [extracellular space] → ADP [cytosol] + Fe2+ [cytosol] + H+ [cytosol] + Phosphate [cytosol]
   Genes: WP_092617357.1 or WP_092619511.1

17. Ferric iron uptake, plasma membrane
   Fe3+ [extracellular space] → Fe3+ [cytosol]
   Genes: WP_092616056.1

18. Folate transport via proton simport
   H+ [extracellular space] + Folate [extracellular space] ⇌ H+ [cytosol] + Folate [cytosol]

19. D-fructose transport via PEP:Pyr PTS
   Phosphoenolpyruvate [cytosol] + D-Fructose [extracellular space] → D-Fructose 1-phosphate [cytosol] + Pyruvate [cytosol]
   Genes: WP_092616889.1 and WP_092617426.1

20. Fumarate reversible transport via symport
   Fumarate [extracellular space] + H+ [extracellular space] ⇌ Fumarate [cytosol] + H+ [cytosol]
   Genes: WP_092618766.1

21. L glutamate transport via proton symport  reversible
   L-Glutamate [extracellular space] + H+ [extracellular space] ⇌ L-Glutamate [cytosol] + H+ [cytosol]
   Genes: WP_092621190.1

22. Na+/glutamate symport
   L-Glutamate [extracellular space] + Sodium [extracellular space] → L-Glutamate [cytosol] + Sodium [cytosol]
   Genes: WP_092620532.1

23. Glycine betaine transport via proton symport, reversible
   Glycine betaine [extracellular space] + H+ [extracellular space] ⇌ Glycine betaine [cytosol] + H+ [cytosol]

24. Hexadecanoate transport via proton symport
   H+ [periplasm] + Hexadecanoate (n-C16:0) [periplasm] → H+ [cytosol] + Hexadecanoate (n-C16:0) [cytosol]
   Genes: WP_092621658.1

25. L histidine reversible transport via proton symport
   H+ [extracellular space] + L-Histidine [extracellular space] ⇌ H+ [cytosol] + L-Histidine [cytosol]
   Genes: WP_092615092.1 or WP_092617195.1

26. Ydroxyphenylacetate transport in via proton symporter
   H+ [extracellular space] + 4-Hydroxyphenylacetate [extracellular space] ⇌ H+ [cytosol] + 4-Hydroxyphenylacetate [cytosol]

27. Potassium transport via uniport (facilitated diffusion)
   Potassium [extracellular space] → Potassium [cytosol]
   Genes: WP_092618499.1

28. L lysine transport out via proton antiport reversible
   L-Lysine [cytosol] + H+ [extracellular space] → H+ [cytosol] + L-Lysine [extracellular space]
   Genes: WP_092614816.1

29. L malate reversible transport via proton symport
   H+ [extracellular space] + L-Malate [extracellular space] ⇌ H+ [cytosol] + L-Malate [cytosol]
   Genes: WP_092618766.1

30. Magnesium transport in/out via permease (no H+)
   Magnesium [extracellular space] → Magnesium [cytosol]
   Genes: WP_092616510.1 or WP_092618829.1

31. Sodium proton antiporter (H:NA is 2)
   Sodium [cytosol] + 2 H+ [extracellular space] → 2 H+ [cytosol] + Sodium [extracellular space]
   Genes: WP_092621285.1

32. Ammonia ireversible transport (periplasm)
   H+ [periplasm] + Ammonium [periplasm] → H+ [cytosol] + Ammonium [cytosol]
   Genes: WP_092619568.1

33. Nickel transport via ABC system, EC 3.6.3.24
   ATP [cytosol] + H2O [cytosol] + Nickel [extracellular space] → ADP [cytosol] + H+ [cytosol] + Nickel [cytosol] + Phosphate [cytosol]

34. O-antigen unit (O5) translocase
   H+ [periplasm] + Undecaprenyl diphosphate galactose-rhamnose-mannose-abequose-acetyl [cytosol] → H+ [cytosol] + Undecaprenyl diphosphate galactose-rhamnose-mannose-abequose-acetyl [periplasm]

35. O-antigen unit (O5) translocase
   Undecaprenyl diphosphate galactose-rhamnose-mannose-abequose-acetyl [periplasm] → Undecaprenyl diphosphate galactose-rhamnose-mannose-abequose-acetyl [extracellular space]

36. Octadecanoate transport via proton symport
   H+ [periplasm] + Octadecanoate (n-C18:0) [periplasm] → H+ [cytosol] + Octadecanoate (n-C18:0) [cytosol]
   Genes: WP_092617333.1

37. Octadecenoate transport via proton symport
   H+ [periplasm] + Octadecenoate (n-C18:1) [periplasm] → H+ [cytosol] + Octadecenoate (n-C18:1) [cytosol]
   Genes: WP_092617333.1

38. L phenylalanine reversible transport via proton symport
   H+ [extracellular space] + L-Phenylalanine [extracellular space] ⇌ H+ [cytosol] + L-Phenylalanine [cytosol]
   Genes: WP_092617195.1

39. Phosphate transport via ABC system, EC 3.6.3.27
   ATP [cytosol] + H2O [cytosol] + Phosphate [extracellular space] → ADP [cytosol] + H+ [cytosol] + 2 Phosphate [cytosol]
   Genes: WP_092615827.1 or (WP_092615827.1 and WP_092615830.1 and WP_092615833.1 and WP_092615836.1)

40. SKMt2
   H+ [extracellular space] + Shikimate [extracellular space] ⇌ H+ [cytosol] + Shikimate [cytosol]
   Genes: WP_092616071.1

41. Sulfate transport in via proton symport
   H+ [extracellular space] + Sulfate [extracellular space] → H+ [cytosol] + Sulfate [cytosol]
   Genes: WP_092616769.1

42. Sulfur diffusion
   Sulfur [extracellular space] ⇌ Sulfur [cytosol]
   Genes: none (spontaneous)

43. L tryptophan reversible transport via proton symport
   H+ [extracellular space] + L-Tryptophan [extracellular space] ⇌ H+ [cytosol] + L-Tryptophan [cytosol]
   Genes: WP_092617195.1

44. L tyrosine reversible transport via proton symport
   H+ [extracellular space] + L-Tyrosine [extracellular space] ⇌ H+ [cytosol] + L-Tyrosine [cytosol]
   Genes: WP_092617195.1

45. Uracil transport in via proton symport
   H+ [extracellular space] + Uracil [extracellular space] → H+ [cytosol] + Uracil [cytosol]
   Genes: WP_092617336.1

46. Urate permease
   H+ [extracellular space] + Urate [extracellular space] ⇌ H+ [cytosol] + Urate [cytosol]
   Genes: WP_092620789.1

47. Xanthine transport in via proton symport
   H+ [extracellular space] + Xanthine [extracellular space] → H+ [cytosol] + Xanthine [cytosol]
   Genes: WP_092620789.1

48. Zinc transport out via antiport
   Zinc [cytosol] + H+ [extracellular space] + Potassium [extracellular space] → H+ [cytosol] + Potassium [cytosol] + Zinc [extracellular space]
   Genes: WP_092615372.1